Pathway: Carbon fixation pathways in prokaryotes - Mucispirillum schaedleri
KEGG pathway msch00720
Organism: Mucispirillum schaedleri (Prokaryotes > Bacteria > Deferribacterota > Mucispirillum)
Derived from the reference map by orthology, which does not show that the pathway is active here.
Class: Metabolism > Energy metabolism

[Phosphate acetyltransferase-acetate kinase pathway, acetyl-CoA => acetate (module M00579, complete in this genome)]
1. Acetyl-CoA <=> Acetyl phosphate. Acetyl-CoA + Orthophosphate <=> CoA + Acetyl phosphate (R00230, EC 2.3.1.8). Catalysed by phosphate acetyltransferase: pta (N508_001129).
2. Acetyl phosphate <=> Acetate. ATP + Acetate <=> ADP + Acetyl phosphate (R00315, EC 2.7.2.1). Catalysed by acetate kinase: ackA (N508_001128).

[Reductive citrate cycle (Arnon-Buchanan cycle) (module M00173, partly present)]
1. Acetyl-CoA => Pyruvate. 2 Reduced ferredoxin + Acetyl-CoA + CO2 + 2 H+ <=> 2 Oxidized ferredoxin + Pyruvate + CoA (R01196, EC 1.2.7.1, 1.2.7.11). Catalysed by 2-oxoglutarate/2-oxoacid ferredoxin oxidoreductase subunit alpha: korA (N508_001431); 2-oxoglutarate/2-oxoacid ferredoxin oxidoreductase subunit beta: N508_001430; pyruvate-ferredoxin/flavodoxin oxidoreductase: nifJ (N508_002175). Alternatively: Pyruvate + CoA + Oxidized flavodoxin <=> Acetyl-CoA + CO2 + Reduced flavodoxin (R10866, EC 1.2.8.1). Catalysed by pyruvate-ferredoxin/flavodoxin oxidoreductase: nifJ.
2. Pyruvate => Phosphoenolpyruvate. Reaction R00199 or R00206. No gene is listed for this step.
3. Phosphoenolpyruvate => Oxaloacetate. Reaction R00345. No gene is listed for this step.
4. Oxaloacetate => (S)-Malate. (S)-Malate + NAD+ <=> Oxaloacetate + NADH + H+ (R00342, EC 1.1.1.37). Catalysed by malate dehydrogenase: mdh (N508_001524).
5. (S)-Malate <=> Fumarate. (S)-Malate <=> Fumarate + H2O (R01082, EC 4.2.1.2). Catalysed by fumarate hydratase, class I: ttdA (N508_001525).
6. Fumarate <=> Succinate. Quinone + Succinate <=> Hydroquinone + Fumarate (R02164, EC 1.3.5.1). Catalysed by succinate dehydrogenase flavoprotein subunit: sdhA (N508_000932); succinate dehydrogenase iron-sulfur subunit: sdhB (N508_000931); succinate dehydrogenase cytochrome b subunit: N508_000934; succinate dehydrogenase membrane anchor subunit: N508_000933.
7. Succinate => Succinyl-CoA. Reaction R00405. No gene is listed for this step.
8. Succinyl-CoA => 2-Oxoglutarate. 2 Reduced ferredoxin + Succinyl-CoA + CO2 + 2 H+ <=> 2 Oxidized ferredoxin + 2-Oxoglutarate + CoA (R01197, EC 1.2.7.11, 1.2.7.3). Catalysed by 2-oxoglutarate/2-oxoacid ferredoxin oxidoreductase subunit alpha: korA; 2-oxoglutarate/2-oxoacid ferredoxin oxidoreductase subunit beta: N508_001430; 2-oxoglutarate ferredoxin oxidoreductase subunit delta: N508_001432; 2-oxoglutarate ferredoxin oxidoreductase subunit gamma: N508_001429.
9. 2-Oxoglutarate => Isocitrate. Isocitrate + NADP+ <=> 2-Oxoglutarate + CO2 + NADPH + H+ (R00267, EC 1.1.1.42). Catalysed by isocitrate dehydrogenase: icd (N508_000393).
10. Isocitrate => cis-Aconitate. Isocitrate <=> cis-Aconitate + H2O (R01900, EC 4.2.1.3). Catalysed by aconitate hydratase: acnD (N508_000392).
11. cis-Aconitate => Citrate. Citrate <=> cis-Aconitate + H2O (R01325, EC 4.2.1.3). Catalysed by aconitate hydratase: acnD.
12. Citrate => (3S)-Citryl-CoA. Reaction R01322. No gene is listed for this step.
13. (3S)-Citryl-CoA => Oxaloacetate + Acetyl-CoA. Reaction R00354. No gene is listed for this step.

[Further reactions]
- Acetyl-CoA => Malonyl-CoA. ATP + Acetyl-CoA + HCO3- <=> ADP + Orthophosphate + Malonyl-CoA (R00742, EC 6.4.1.2). Catalysed by acetyl-CoA carboxylase, biotin carboxylase subunit: cfiB (N508_000009).
- (S)-Methylmalonyl-CoA => (R)-Methylmalonyl-CoA. (R)-Methylmalonyl-CoA <=> (S)-Methylmalonyl-CoA (R02765, EC 5.1.99.1). Catalysed by methylmalonyl-CoA/ethylmalonyl-CoA epimerase: epi (N508_001752).
- (R)-Methylmalonyl-CoA <=> Succinyl-CoA (R00833, EC 5.4.99.2). Catalysed by methylmalonyl-CoA mutase, N-terminal domain: bhbA (N508_000751); methylmalonyl-CoA mutase, C-terminal domain: scpA_2 (N508_001382).
- Acetoacetyl-CoA => Acetyl-CoA. 2 Acetyl-CoA <=> CoA + Acetoacetyl-CoA (R00238, EC 2.3.1.9). Catalysed by acetyl-CoA C-acetyltransferase: thlA (N508_001132).
- CO2 => Formate. Formate + NADP+ <=> CO2 + NADPH + H+ (R00134, EC 1.17.1.10). Catalysed by formate dehydrogenase (NADP+) alpha subunit: sfrA (N508_001026); formate dehydrogenase (NADP+) beta subunit: sfrB (N508_001027).
- 10-Formyltetrahydrofolate => 5,10-Methenyltetrahydrofolate. 5,10-Methenyltetrahydrofolate + H2O <=> 10-Formyltetrahydrofolate + H+ (R01655, EC 3.5.4.9). Catalysed by methylenetetrahydrofolate dehydrogenase (NADP+) / methenyltetrahydrofolate cyclohydrolase: folD (N508_001339).
- 5,10-Methenyltetrahydrofolate => 5,10-Methylenetetrahydrofolate. 5,10-Methylenetetrahydrofolate + NADP+ <=> 5,10-Methenyltetrahydrofolate + NADPH (R01220, EC 1.5.1.5). Catalysed by methylenetetrahydrofolate dehydrogenase (NADP+) / methenyltetrahydrofolate cyclohydrolase: folD.
- 5,10-Methylenetetrahydrofolate => 5-Methyltetrahydrofolate. 5-Methyltetrahydrofolate + NAD+ <=> 5,10-Methylenetetrahydrofolate + NADH + H+ (R07168, EC 1.5.1.54). Catalysed by methylenetetrahydrofolate reductase (NADH): metF (N508_001840).
- Fumarate <=> Succinate. Succinate + 2 Ferricytochrome c <=> Fumarate + 2 Ferrocytochrome c (R13137, EC 1.3.2.4). Catalysed by fumarate reductase (cytochrome): N508_000493.
- Acetate => Acetyl-CoA. ATP + Acetate + CoA <=> AMP + Diphosphate + Acetyl-CoA (R00235, EC 6.2.1.1). Catalysed by acetyl-CoA synthetase: acsA (N508_001710).

[Modules complete in this genome]
- Phosphate acetyltransferase-acetate kinase pathway, acetyl-CoA => acetate (M00579)
